EMBL GEMs Salinicoccus albus DSM 19776 YIM Y21: Butanoate metabolism
Organism: Salinicoccus albus DSM 19776 YIM Y21
5 reactions and 5 genes.
The model file names no subsystems; reactions are grouped by the subsystem or pathway that their identifiers have in BiGG, VMH, KEGG or MetaCyc, so a group may be only a fragment of its pathway.

reaction | equation | compartment | EC | gene rule | PMID
Acetoin dehydrogenase | Nicotinamide adenine dinucleotide + R Acetoin -> H+ + Nicotinamide adenine dinucleotide - reduced + Diacetyl | cytosol | 1.1.1.303 | WP_020008056.1 | -
Acetoin dehydrogenase | Nicotinamide adenine dinucleotide phosphate + R Acetoin -> H+ + Nicotinamide adenine dinucleotide phosphate - reduced + Diacetyl | cytosol | - | WP_020008056.1 | -
Butyrate kinase | ATP + Butyrate (n-C4:0) -> ADP + Butanoyl phosphate | cytosol | 2.7.2.7 | WP_020008383.1 | -
Phosphate butyryltransferase | Butanoyl-CoA + Phosphate <-> Coenzyme A + Butanoyl phosphate | cytosol | 2.3.1.19 | WP_020007593.1 or WP_020008385.1 | -
HCO3 equilibration reaction | CO2 + H2O <-> H+ + Bicarbonate | cytosol | 4.2.1.1 | WP_020006145.1 (can also be spontaneous) | -

Genes: WP_020008056.1, WP_020008383.1, WP_020006145.1, WP_020007593.1, WP_020008385.1